Tetrahydrofolate biosynthesis in Leptospira broomii serovar Hurstbridge str. 5399

Class: Cofactor biosynthesis. Proteins placed by automatic annotation (unreviewed entries).

Sub-pathway: 7,8-dihydrofolate from 2-amino-4-hydroxy-6-hydroxymethyl-7,8-dihydropteridine diphosphate and 4-aminobenzoate
Step 1 of 2: dihydropteroate synthase (EC 2.5.1.15). Genes: folP (LEP1GSC050_3346, T0GF47)
  (7,8-dihydropterin-6-yl)methyl diphosphate + 4-aminobenzoate = 7,8-dihydropteroate + diphosphate [RHEA:19949]

Not placed at a step:
Other members. Genes: folK (LEP1GSC050_3062, T0GK33)
